Pathway: Starch and sucrose metabolism - Cyclonatronum proteinivorum
KEGG pathway cprv00500
Organism: Cyclonatronum proteinivorum (Prokaryotes > Bacteria > Balneolota > Cyclonatronum)
Derived from the reference map by orthology, which does not show that the pathway is active here.
Class: Metabolism > Carbohydrate metabolism

[Glycogen biosynthesis, glucose-1P => glycogen/starch (module M00854, complete in this genome)]
(1) D-Glucose 1-phosphate => UDP-glucose. Reaction R00289. No gene is listed for this step.
(2) UDP-glucose => Amylose. UDP-glucose + Amylose <=> UDP + Amylose (R00292, EC 2.4.1.11). Catalysed by glycogen synthase: CYPRO_0450.
(3) From the substrate of step 1: D-Glucose 1-phosphate => ADP-glucose. ATP + D-Glucose 1-phosphate <=> Diphosphate + ADP-glucose (R00948, EC 2.7.7.27). Catalysed by glucose-1-phosphate adenylyltransferase: CYPRO_1192.
(4) ADP-glucose => Amylose. ADP-glucose + Amylose <=> ADP + Amylose (R02421, EC 2.4.1.21). Catalysed by starch synthase: CYPRO_0921, CYPRO_1191.
(5) Amylose <=> Starch (R02110, EC 2.4.1.18). Catalysed by 1,4-alpha-glucan branching enzyme: CYPRO_0919.

[Glycogen degradation, glycogen => glucose-6P (module M00855, complete in this genome)]
(1) Starch => D-Glucose 1-phosphate. Starch + Orthophosphate <=> Amylose + D-Glucose 1-phosphate (R02111, EC 2.4.1.1). Catalysed by glycogen phosphorylase: CYPRO_2744; 4-alpha-glucanotransferase: CYPRO_0920; pullulanase: CYPRO_1166, CYPRO_1645.
(2) D-Glucose 1-phosphate <=> D-Glucose 6-phosphate (R08639, EC 5.4.2.2). Catalysed by phosphoglucomutase: CYPRO_1891.

[Further reactions]
  D-Glucose => D-Glucose 6-phosphate. ATP + D-Glucose <=> ADP + D-Glucose 6-phosphate (R00299, EC 2.7.1.2). Catalysed by glucokinase: CYPRO_0765.
  alpha,alpha-Trehalose => D-Glucose. alpha,alpha-Trehalose + H2O <=> 2 D-Glucose (R00010, EC 3.2.1.28). Catalysed by alpha,alpha-trehalase: CYPRO_1998.
  D-Glucose 6-phosphate <=> D-Fructose 6-phosphate (R00771, EC 5.3.1.9). Catalysed by glucose-6-phosphate isomerase: CYPRO_2286; glucose/mannose-6-phosphate isomerase: CYPRO_2710.
  Cellobiose => D-Glucose. Cellobiose + H2O <=> 2 D-Glucose (R00306, EC 3.2.1.21). Catalysed by beta-glucosidase: CYPRO_1479, CYPRO_1485.
  Cellodextrin => Cellobiose + D-Glucose. Cellodextrin + (n-2) H2O <=> (n-2) D-Glucose + Cellobiose (R02887, EC 3.2.1.21). Catalysed by beta-glucosidase: CYPRO_1479, CYPRO_1485.
  Starch <=> Dextrin + Maltose (R02112, EC 3.2.1.1, 3.2.1.133). Catalysed by alpha-amylase: CYPRO_0421, CYPRO_2872; cyclomaltodextrinase / maltogenic alpha-amylase / neopullulanase: CYPRO_1386, CYPRO_3028.
  Maltose => D-Glucose. Maltose + H2O <=> 2 D-Glucose (R00028, EC 3.2.1.20). Catalysed by alpha-glucosidase: CYPRO_2379, CYPRO_3021.
  Maltose => D-Glucose + Amylose. Amylose + n D-Glucose <=> n Maltose (R05196, EC 2.4.1.25). Catalysed by 4-alpha-glucanotransferase: CYPRO_0920.
  Cyclomaltodextrin => Maltodextrin. Cyclomaltodextrin + H2O <=> Maltodextrin (R03122, EC 3.2.1.54). Catalysed by cyclomaltodextrinase / maltogenic alpha-amylase / neopullulanase: CYPRO_1386, CYPRO_3028.
  Maltodextrin => Maltose. Maltodextrin + H2O <=> Maltose (R11262, EC 3.2.1.1, 3.2.1.133). Catalysed by alpha-amylase: CYPRO_0421, CYPRO_2872; cyclomaltodextrinase / maltogenic alpha-amylase / neopullulanase: CYPRO_1386, CYPRO_3028.
  Sucrose => D-Glucose + D-Fructose. Sucrose + H2O <=> D-Fructose + D-Glucose (R00801, EC 3.2.1.20). Catalysed by alpha-glucosidase: CYPRO_2379, CYPRO_3021.
  D-Fructose => D-Fructose 6-phosphate. ATP + D-Fructose <=> ADP + D-Fructose 6-phosphate (R00760, EC 2.7.1.4). Catalysed by fructokinase: CYPRO_2347.
  Sucrose => D-Fructose + Amylose. Sucrose + Amylose <=> D-Fructose + Amylose (R01823, EC 2.4.1.4). Catalysed by amylosucrase: CYPRO_2346.
  1,3-beta-D-Glucan => D-Glucose. 1,3-beta-D-Glucan + H2O <=> D-Glucose + 1,3-beta-D-Glucan (R00308, EC 3.2.1.58). Catalysed by glucan 1,3-beta-glucosidase: CYPRO_1475.
  beta-D-Glucoside => D-Glucose. beta-D-Glucoside + H2O <=> D-Glucose + ROH (R03527, EC 3.2.1.21). Catalysed by beta-glucosidase: CYPRO_1479, CYPRO_1485.

[Modules complete in this genome]
  Glycogen degradation, glycogen => glucose-6P (M00855)
  Glycogen biosynthesis, glucose-1P => glycogen/starch (M00854)
